Reactions with no subsystem in Streptomyces xiamenensis 318
Subsystem of EMBL GEMs Streptomyces xiamenensis 318, a genome-scale metabolic model of Streptomyces xiamenensis 318. It holds 15 reactions and 8 genes.

1. Arsenate reductase (thioredoxin), EC 1.20.4.4
   Arsenate + Reduced thioredoxin -> Arsenite + H2O + Oxidized thioredoxin  (cytosol)
   Genes: SXIM_RS24430 [WP_046725133_1]

2. 3 hydroxyacyl CoA dehydratase  3 hydroxydodecanoyl CoA
   (S)-3-Hydroxydodecanoyl-CoA <-> H2O + Trans Dodec 2 enoyl CoA  (cytosol)
   Genes: WP_078635240.1

3. 3 hydroxyacyl CoA dehydrogenase  acetoacetyl CoA
   Acetoacetyl-CoA + H+ + NADH <-> NAD+ + S 3 Hydroxybutyryl CoA  (cytosol)
   Genes: SXIM_RS20645 [WP_030733619_1]

4. 3 hydroxyacyl CoA dehydratase  3 hydroxybutanoyl CoA
   S 3 Hydroxybutyryl CoA <-> Crotonoyl-CoA + H2O  (cytosol)
   Genes: WP_078635240.1

5. Acetohydroxy acid isomeroreductase, EC 1.1.1.86
   (S)-2-Acetolactate + H+ + NADPH -> (R)-2,3-Dihydroxy-3-methylbutanoate + NADP+  (cytosol)
   Genes: ilvC [WP_030738882_1]

6. 3-ketoacyl-CoA thiolase, EC 2.3.1.9
   3-Oxohexanoyl-CoA + CoA -> Acetyl-CoA + Butanoyl-CoA  (cytosol)
   Genes: SXIM_RS09200 [WP_030735729_1] or SXIM_RS22995 [WP_046725023_1]

7. Hydroxymethylglutaryl CoA synthase (ir), EC 2.3.3.10
   Acetoacetyl-CoA + Acetyl-CoA + H2O -> CoA + H+ + Hydroxymethylglutaryl CoA  (cytosol)

8. 3-ketoacyl-CoA thiolase, EC 2.3.1.9
   3-Oxooctanoyl-CoA + CoA -> Acetyl-CoA + Hexanoyl-CoA (n-C6:0CoA)  (cytosol)
   Genes: SXIM_RS09200 [WP_030735729_1] or SXIM_RS22995 [WP_046725023_1]

9. 3-ketoacyl-CoA thiolase, EC 2.3.1.9
   3-Oxodecanoyl-CoA + CoA -> Acetyl-CoA + Octanoyl-CoA (n-C8:0CoA)  (cytosol)
   Genes: SXIM_RS09200 [WP_030735729_1] or SXIM_RS22995 [WP_046725023_1]

10. 3-ketoacyl-CoA thiolase, EC 2.3.1.9
   3-Oxododecanoyl-CoA + CoA -> Acetyl-CoA + Decanoyl-CoA (n-C10:0CoA)  (cytosol)
   Genes: SXIM_RS09200 [WP_030735729_1] or SXIM_RS22995 [WP_046725023_1]

11. 3-ketoacyl-CoA thiolase, EC 2.3.1.9
   3-Oxotetradecanoyl-CoA + CoA -> Acetyl-CoA + Dodecanoyl-CoA (n-C12:0CoA)  (cytosol)
   Genes: SXIM_RS09200 [WP_030735729_1] or SXIM_RS22995 [WP_046725023_1]

12. 3-ketoacyl-CoA thiolase, EC 2.3.1.9
   3-Oxohexadecanoyl-CoA + CoA -> Acetyl-CoA + Tetradecanoyl-CoA (n-C14:0CoA)  (cytosol)
   Genes: SXIM_RS09200 [WP_030735729_1] or SXIM_RS22995 [WP_046725023_1]

13. Phosphoglycerate kinase
   3-Phospho-D-glyceroyl phosphate + ADP <-> 3-Phospho-D-glycerate + ATP  (cytosol)
   Genes: SXIM_RS27950 [WP_030733994_1]

14. Phosphoglycerate mutase, EC 5.4.2.12
   3-Phospho-D-glycerate <-> D-Glycerate 2-phosphate  (cytosol)
   Genes: SXIM_RS22575 [WP_030730238_1]

15. Biomass reaction
   0.000215957 10-Formyltetrahydrofolate + 0.497466 L-Alanine + 0.000215957 S-Adenosyl-L-methionine + 0.286451 L-Arginine + 0.233442 L-Asparagine + 0.233442 L-Aspartate + 52.4155 ATP + 0.00504062 Calcium + 0.00504062 Chloride + 0.000557809 CoA + 9.68419e-05 Co2+ + 0.129292 CTP + 0.000686609 Cu2+ + 0.0886878 L-Cysteine + 0.0253397 DATP + 0.0261638 DCTP + 0.0261638 DGTP + 0.0253397 DTTP + 0.000215957 FAD + 0.00650293 Fe2+ + 0.00756142 Fe3+ + 0.254849 L-Glutamine + 0.254849 L-Glutamate + 0.59329 Glycine + 0.208303 GTP + 47.0666 H2O + 0.0917461 L-Histidine + 0.281354 L-Isoleucine + 0.189029 Potassium + 0.436303 L-Leucine + 0.332324 L-Lysine + 0.148832 L-Methionine + 0.00840103 Magnesium + 0.000215957 5,10-Methylenetetrahydrofolate + 0.000669178 Mn2+ + 9.68419e-05 Menaquinol 8 + 0.00177318 NAD+ + 0.000432883 NADP+ + 0.179414 L-Phenylalanine + 0.214074 L-Proline + 0.000215957 Pyridoxal 5'-phosphate + 0.000215957 Riboflavin + 0.208977 L-Serine + 0.004201 Sulfate + 0.000215957 5,6,7,8-Tetrahydrofolate + 0.000215957 Thiamine diphosphate + 0.245675 L-Threonine + 0.0550478 L-Tryptophan + 0.133541 L-Tyrosine + 0.0968419 Undecaprenyl-diphospho-N-acetylmuramoyl-(N-acetylglucosamine)-L-ala-D-glu-meso-2,6-diaminopimeloyl-D-ala-D-ala + 0.139553 UTP + 0.409798 L-Valine + 0.000330231 Zinc -> 52.2462 ADP + 52.2462 H+ + 52.242 Phosphate + 0.749462 Diphosphate  (cytosol)